MapMan bin: Solute transport > porins > outer membrane porin (OEP21)
Species: Setaria viridis
Database: MapMan bin assignment (PLAZA 5.0)
Identifier: 24.4.2
Parent bin: Solute transport > porins

Genes assigned to this bin (1):
- LOC117841701 (outer envelope pore protein 21, chloroplastic)
